Nitrogen metabolism in Paraglaciecola polaris LMG 21857
Subsystem of EMBL GEMs Paraglaciecola polaris LMG 21857, a genome-scale metabolic model of Paraglaciecola polaris LMG 21857. It holds 11 reactions and 10 genes.
The model file names no subsystems; reactions are grouped by the subsystem or pathway that their identifiers have in BiGG, VMH, KEGG or MetaCyc, so a group may be only a fragment of its pathway.

- Agmatine + H2O => H+ + Ammonium + N-Carbamoylputrescine in the cytosol. Agmatine deaminase (EC 3.5.3.12), encoded by WP_007104201.1.
- 2 H+ + 2 H2O + N-Carbamoylputrescine => Bicarbonate + Ammonium + Putrescine in the cytosol. N-carbamoylputrescine amidohydrolase, encoded by WP_007104200.1.
- Cyanate + 3 H+ + Bicarbonate => 2 CO2 + Ammonium in the cytosol. Cyanate aminohydrolase (EC 4.2.1.104), encoded by WP_007103990.1.
- Allantoin + H2O => Allantoate + H+ in the cytosol. Allantoinase (EC 3.5.2.5), encoded by WP_007104268.1 or WP_007104432.1.
- CO2 + H2O <=> Carbonic acid in the cytosol. Carboxylic acid dissociation, encoded by WP_007105205.1.
- Ubiquinol-8 [cytosol] + Nitrate [periplasm] => Ubiquinone-8 [cytosol] + H2O [periplasm] + Nitrite [periplasm]. Nitrate reductase (Ubiquinol-8), no gene assigned.
- NADH + 2 Nitric oxide + 2 O2 => H+ + NAD+ + 2 Nitrate in the cytosol. Nitric oxide dioxygenase (EC 1.14.12.17), encoded by WP_007103984.1.
- 2 H+ + Nitrate + 2 Reduced ferredoxin => H2O + Nitrite + 2 Oxidized ferredoxin in the cytosol. Ferredoxin-nitrate reductase (EC 1.7.7.2), encoded by WP_007105610.1.
- NADPH + 2 Nitric oxide + 2 O2 => H+ + NADP+ + 2 Nitrate in the cytosol. Nitric oxide dioxygenase (EC 1.14.12.17), encoded by WP_007103984.1.
- Menaquinol 8 [cytosol] + 2 Nitric oxide [periplasm] => Menaquinone 8 [cytosol] + H2O [periplasm] + Nitrous oxide [periplasm]. Nitric Oxide reductase (cytochrome b) periplasmic, encoded by WP_007102838.1.
- 2 H+ + H2O + (-)-Ureidoglycolate => CO2 + Glyoxylate + 2 Ammonium in the cytosol. Ureidoglycolate hydrolase (EC 3.5.3.19), encoded by WP_007104589.1.